Organism: Halomonas aestuarii. Proteins placed by automatic annotation (unreviewed entries).

Member: long-chain-acyl-CoA dehydrogenase (EC 1.3.8.8); medium-chain acyl-CoA dehydrogenase (EC 1.3.8.7). Genes: fadE (BOX17_02275, A0A1J0VD19)
  a long-chain 2,3-saturated fatty acyl-CoA + oxidized [electron-transfer flavoprotein] + H(+) = a long-chain (2E)-enoyl-CoA + reduced [electron-transfer flavoprotein] [RHEA:17721]
  a medium-chain 2,3-saturated fatty acyl-CoA + oxidized [electron-transfer flavoprotein] + H(+) = a medium-chain (2E)-enoyl-CoA + reduced [electron-transfer flavoprotein] [RHEA:14477]
Member: acetyl-CoA C-acyltransferase (EC 2.3.1.16). Genes: fadA (BOX17_02640, A0A1J0VD49)
  an acyl-CoA + acetyl-CoA = a 3-oxoacyl-CoA + CoA [RHEA:21564]
Member: 3-hydroxyacyl-CoA dehydrogenase (EC 1.1.1.35). Genes: BOX17_02645 (A0A1J0VD93)
  a (3S)-3-hydroxyacyl-CoA + NAD(+) = a 3-oxoacyl-CoA + NADH + H(+) [RHEA:22432]

Pathway: fatty acid beta-oxidation (lipid metabolism) in Halomonas aestuarii.
